One subsystem of 1229621.4 (emmamglass/ProbioticsAndWomensHealth), a genome-scale metabolic model of Anaerostipes rhamnosivorans: 4 reactions and 2 genes.
The model file names no subsystems; reactions are grouped by the subsystem or pathway that their identifiers have in BiGG, VMH, KEGG or MetaCyc, so a group may be only a fragment of its pathway.
The model names genes by KEGG entries, such as cbf:CLI_2250. These are probably homologs, not this organism's own genes.

1. Glycochenodeoxycholate amidohydrolase, EC 3.5.1.24
   Glycochenodeoxycholate + H2O ⇌ Chenodiol + Glycine  (cytosol)
   Genes: cbf:CLI_2250 or psyt:DSAG12_00399

2. Glycocholate amidohydrolase, EC 3.5.1.24
   Glycocholate + H2O ⇌ Cholate + Glycine  (cytosol)
   Genes: cbf:CLI_2250 or psyt:DSAG12_00399

3. Taurocholate amidohydrolase, EC 3.5.1.24
   Taurocholate + H2O ⇌ Taurine + Cholate  (cytosol)
   Genes: cbf:CLI_2250 or psyt:DSAG12_00399

4. chenodeoxycholoyltaurine amidohydrolase, EC 3.5.1.24, 3.5.1.74
   Taurochenodeoxycholate + H2O ⇌ Taurine + Chenodiol  (cytosol)
   Genes: cbf:CLI_2250 or psyt:DSAG12_00399

Genes: cbf:CLI_2250, psyt:DSAG12_00399

Subsystem: Primary bile acid biosynthesis